Organism: Hyaloscypha variabilis F. Proteins placed by automatic annotation (unreviewed entries).

Member: tetrahydrofolate synthase (EC 6.3.2.17). Genes: L207DRAFT_179095 (A0A2J6R140), L207DRAFT_518648 (A0A2J6R144), L207DRAFT_548471 (A0A2J6R1P5)
  (6S)-5,6,7,8-tetrahydrofolyl-(gamma-L-Glu)(n) + L-glutamate + ATP = (6S)-5,6,7,8-tetrahydrofolyl-(gamma-L-Glu)(n+1) + ADP + phosphate + H(+) [RHEA:10580]
Member: dihydrofolate synthase (EC 6.3.2.12). Genes: L207DRAFT_421665 (A0A2J6S008)
  7,8-dihydropteroate + L-glutamate + ATP = 7,8-dihydrofolate + ADP + phosphate + H(+) [RHEA:23584]

Pathway: tetrahydrofolylpolyglutamate biosynthesis (cofactor biosynthesis) in Hyaloscypha variabilis F.
